Organism: Ananas comosus
Source: MapMan bin assignment (PLAZA 5.0)

Genes assigned to this bin (2):
- Aco005499
- Aco010375

MapMan bin: Cytoskeleton organisation > microfilament network > actin polymerisation > Arp2/3 actin polymerization initiation complex > component ArpC2
Identifier: 20.2.2.1.4
Parent bin: Cytoskeleton organisation > microfilament network > actin polymerisation > Arp2/3 actin polymerization initiation complex
